MapMan bin: Chromatin organisation > post-translational histone modification > histone lysine methylation > histone methylation reader activities > histone H3K9 methylation reader (AGDP1)
Species: Lonicera japonica
Database: MapMan bin assignment (PLAZA 5.0)
Identifier: 12.3.3.9.1
Parent bin: Chromatin organisation > post-translational histone modification > histone lysine methylation > histone methylation reader activities

Genes assigned to this bin (2):
- Lj3A834G67
- Lj5C325G6
